One subsystem of 1756150.10 (emmamglass/ProbioticsAndWomensHealth), a genome-scale metabolic model of Elizabethkingia ursingii: 15 reactions and 15 genes.
The model file names no subsystems; reactions are grouped by the subsystem or pathway that their identifiers have in BiGG, VMH, KEGG or MetaCyc, so a group may be only a fragment of its pathway.
Identifiers like emn:M876_14240 are KEGG genes, often of other species, which seem to stand in for this genome's matching genes.

1. Acetolactate Synthase, EC 2.2.1.6
   2 Pyruvate + H+ -> ALCTT + CO2  (cytosol)
   Genes: emn:M876_14240 or ego:BBD34_06500

2. 2,3-Dihydroxy-3-Methylbutanoate:Nadp+ Oxidoreductase (Isomerizing), EC 1.1.1.86
   NADPH + H+ + ALCTT <-> 2,3-Dihydroxy-isovalerate + NADP  (cytosol)
   Genes: ego:BBD34_06490

3. 2,3-Dihydroxy-3-methylbutanoate hydro-lyase, EC 4.2.1.9
   2,3-Dihydroxy-isovalerate -> H2O + 3-Methyl-2-oxobutanoate  (cytosol)
   Genes: ego:BBD34_06505

4. 3-CH3-2-OXOBUTANOATE-OH-CH3-XFER-RXN, EC 2.1.2.11
   5-10-Methylenetetrahydrofolate + H2O + 3-Methyl-2-oxobutanoate <-> Tetrahydrofolate + 2-Dehydropantoate  (cytosol)
   Genes: elb:VO54_02828

5. (R)-Pantoate:NADP+ 2-oxidoreductase, EC 1.1.1.169
   Pantoate + NADP <-> NADPH + H+ + 2-Dehydropantoate  (cytosol)
   Genes: elb:VO54_03118

6. ATP:pantothenate 4'-phosphotransferase, EC 2.7.1.33, 2.7.1.34
   Pantetheine + ATP <-> Phosphopantetheine + ADP + H+  (cytosol)
   Genes: ego:BBD34_09020

7. Pantetheine-Phosphate Adenylyltransferase, EC 2.7.7.3
   ATP + Phosphopantetheine -> PPi + Dephospho-CoA  (cytosol)
   Genes: eao:BD94_3388

8. Dephospho-Coa Kinase, EC 2.7.1.24
   Dephospho-CoA + ATP -> CoA + ADP + H+  (cytosol)
   Genes: pdt:Prede_1602 or sesp:BN6_66870 or ego:BBD34_10980

9. [Acyl-carrier-protein] 4'-pantetheine-phosphohydrolase, EC 3.1.4.14
   H2O + ACP <-> apo-ACP + 2 H+ + Phosphopantetheine  (cytosol)
   Genes: ego:BBD34_11925

10. CoA:apo-[acyl-carrier-protein] pantetheinephosphotransferase, EC 2.7.8.-, 2.7.8.7
   apo-ACP + CoA <-> Adenosine 3-5-bisphosphate + ACP  (cytosol)
   Genes: ego:BBD34_12460 or nci:NCTC10296_00707

11. ATP:pantothenate 4'-phosphotransferase, EC 2.7.1.33
   N-Pantothenoylcysteine + ATP <-> (R)-4'-Phosphopantothenoyl-L-cysteine + ADP + H+  (cytosol)
   Genes: ego:BBD34_09020

12. N-[(R)-4'-Phosphopantothenoyl]-L-cysteine carboxy-lyase, EC 4.1.1.36
   (R)-4'-Phosphopantothenoyl-L-cysteine + H+ -> CO2 + Phosphopantetheine  (cytosol)
   Genes: ego:BBD34_08640

13. ATP:pantothenate 4-phosphotransferase
   PAN [extracellular] + H2O [cytosol] + ATP [cytosol] -> ADP [cytosol] + Phosphate [cytosol] + H+ [cytosol] + PAN [cytosol]

14. ATP:pantothenate 4'-phosphotransferase, EC 2.7.1.33
   PAN + ATP <-> 4-phosphopantothenate + ADP + H+  (cytosol)
   Genes: ego:BBD34_09020

15. (R)-4'-Phosphopantothenate:L-Cysteine Ligase, EC 6.3.2.5
   4-phosphopantothenate + CTP + L-Cysteine -> PPi + CMP + 2 H+ + (R)-4'-Phosphopantothenoyl-L-cysteine  (cytosol)
   Genes: ego:BBD34_08640

Subsystem: Pantothenate and CoA biosynthesis